Organism: Macrostomum lignano. Proteins placed by automatic annotation (unreviewed entries).

Other members. Genes: A0A1I8GA94, A0A1I8GHC6, A0A1I8GWM5, A0A1I8HGM7, A0A1I8HX37, BOX15_Mlig006702g2 (A0A267E293), BOX15_Mlig029981g3 (A0A267EIB2), BOX15_Mlig028533g3 (A0A267FRT8), BOX15_Mlig002698g3 (A0A267GAA2), BOX15_Mlig028533g1 (A0A267GVT8), BOX15_Mlig028533g2 (A0A267H5M9)

Pathway: protein neddylation (protein modification) in Macrostomum lignano.
